Organism: Undibacter mobilis. Proteins placed by automatic annotation (unreviewed entries).

Sub-pathway: AMP from IMP
Step 1 of 2: adenylosuccinate synthase (EC 6.3.4.4). Genes: purA (DXH78_01005, A0A371B6T4)
  IMP + L-aspartate + GTP = N(6)-(1,2-dicarboxyethyl)-AMP + GDP + phosphate + 2 H(+) [RHEA:15753]
Step 2 of 2: adenylosuccinate lyase (EC 4.3.2.2). Genes: DXH78_12195 (A0A371BCY4)
  N(6)-(1,2-dicarboxyethyl)-AMP = fumarate + AMP [RHEA:16853]
  (2S)-2-[5-amino-1-(5-phospho-beta-D-ribosyl)imidazole-4-carboxamido]succinate = 5-amino-1-(5-phospho-beta-D-ribosyl)imidazole-4-carboxamide + fumarate [RHEA:23920]

Pathway: AMP biosynthesis via de novo pathway (purine metabolism) in Undibacter mobilis.
